Solute transport > primary active transport > ABC superfamily > ABC2 family > subfamily ABCG transporter
Setaria viridis, MapMan bin assignment (PLAZA 5.0)

Identifier: 24.1.3.2.2
Parent bin: Solute transport > primary active transport > ABC superfamily > ABC2 family

Genes assigned to this bin (48):
LOC117833745, LOC117835505, LOC117835874, LOC117836170, LOC117837934, LOC117838321, LOC117838737, LOC117839172, LOC117839190, LOC117839576, LOC117840203, LOC117840221, LOC117841035, LOC117842023, LOC117842547, LOC117842654, LOC117843770, LOC117846329, LOC117846559, LOC117847144, LOC117847579, LOC117847582, LOC117848454, LOC117849704, LOC117850139,
LOC117851426, LOC117851587, LOC117852171, LOC117853773, LOC117853809, LOC117855311, LOC117855480, LOC117855770, LOC117856821, LOC117857171, LOC117857687, LOC117857956, LOC117859293, LOC117859294, LOC117860689, LOC117861325, LOC117863044, LOC117863706, LOC117863879, LOC117864329, LOC117865347, LOC140221320, Sevir.4G219402
